CDP-diacylglycerol biosynthesis in Legionella santicrucis

Class: Phospholipid metabolism. Proteins placed by automatic annotation (unreviewed entries).

Sub-pathway: CDP-diacylglycerol from sn-glycerol 3-phosphate
Step 3 of 3: phosphatidate cytidylyltransferase (EC 2.7.7.41). Genes: cdsA (Lsan_3690, A0A0W0Y901)
  a 1,2-diacyl-sn-glycero-3-phosphate + CTP + H(+) = a CDP-1,2-diacyl-sn-glycerol + diphosphate [RHEA:16229]
